Lipoprotein biosynthesis (diacylglyceryl transfer) in Citrifermentans bremense

Class: Protein modification. Proteins placed by automatic annotation (unreviewed entries).

Member: phosphatidylglycerol--prolipoprotein diacylglyceryl transferase (EC 2.5.1.145). Genes: lgt (GEOBRER4_n1675, A0A6S6LXX9)
  L-cysteinyl-[prolipoprotein] + a 1,2-diacyl-sn-glycero-3-phospho-(1'-sn-glycerol) = an S-1,2-diacyl-sn-glyceryl-L-cysteinyl-[prolipoprotein] + sn-glycerol 1-phosphate + H(+) [RHEA:56712]
